Regulon: 30128.t000032 targets
Species: Ricinus communis
Database: PlantRegMap
Method: promoter motif matches that lie in conserved elements or pass the FunTFBS conservation filter

Targets with a functional binding site (FunTFBS) (137):
27471.t000005, 27699.t000012, 27810.t000039, 27866.t000015, 28152.t000027, 28226.t000036, 28324.t000005, 28455.t000016, 28492.t000003, 28583.t000004, 28592.t000006, 28655.t000001, 28827.t000001, 28872.t000004, 28872.t000008, 29279.t000005, 29333.t000015, 29496.t000002, 29506.t000002, 29584.t000001, 29598.t000024, 29609.t000002, 29627.t000003, 29644.t000015, 29646.t000023,
29647.t000052, 29647.t000072, 29647.t000103, 29661.t000011, 29685.t000018, 29693.t000040, 29706.t000039, 29706.t000051, 29722.t000001, 29726.t000213, 29728.t000015, 29729.t000036, 29733.t000022, 29736.t000072, 29736.t000090, 29738.t000044, 29739.t000131, 29747.t000034, 29792.t000027, 29794.t000041, 29801.t000056, 29801.t000130, 29805.t000054, 29807.t000019, 29814.t000007,
29815.t000008, 29841.t000009, 29842.t000149, 29844.t000030, 29844.t000100, 29848.t000208, 29848.t000209, 29851.t000034, 29851.t000108, 29859.t000002, 29859.t000003, 29872.t000008, 29900.t000035, 29900.t000061, 29908.t000134, 29908.t000160, 29908.t000237, 29908.t000253, 29912.t000072, 29912.t000099, 29912.t000123, 29912.t000163, 29929.t000127, 29929.t000161, 29933.t000062,
29938.t000027, 29943.t000023, 29950.t000017, 29968.t000030, 29973.t000013, 29983.t000035, 29983.t000160, 29986.t000089, 29991.t000002, 29991.t000027, 30055.t000098, 30055.t000099, 30055.t000104, 30073.t000068, 30073.t000078, 30076.t000033, 30076.t000265, 30078.t000005, 30099.t000044, 30114.t000018, 30115.t000007, 30128.t000018, 30128.t000019, 30128.t000093, 30128.t000289,
30128.t000324, 30129.t000025, 30131.t000112, 30131.t000141, 30131.t000154, 30131.t000365, 30135.t000001, 30138.t000079, 30142.t000025, 30146.t000032, 30147.t000149, 30147.t000323, 30147.t000558, 30147.t000603, 30147.t000640, 30147.t000641, 30147.t000711, 30147.t000714, 30169.t000260, 30169.t000335, 30170.t000184, 30170.t000272, 30170.t000536, 30170.t000564, 30170.t000715,
30170.t000782, 30183.t000017, 30190.t000028, 30190.t000250, 30190.t000251, 30190.t000265, 30190.t000266, 30190.t000275, 30190.t000581, 30193.t000015, 30205.t000011, 30221.t000034

Targets with a motif in a conserved element (296):
27472.t000010, 27733.t000002, 27772.t000002, 27789.t000005, 27798.t000010, 27798.t000033, 27810.t000019, 27810.t000020, 27856.t000001, 27887.t000002, 27887.t000003, 27894.t000027, 27894.t000028, 27916.t000007, 27940.t000010, 27953.t000003, 27996.t000002, 28035.t000002, 28035.t000004, 28060.t000001, 28076.t000001, 28152.t000009, 28152.t000039, 28161.t000012, 28162.t000002,
28176.t000001, 28179.t000015, 28202.t000006, 28206.t000003, 28226.t000031, 28256.t000008, 28324.t000004, 28333.t000014, 28350.t000004, 28452.t000004, 28470.t000013, 28470.t000014, 28507.t000011, 28516.t000001, 28565.t000011, 28567.t000002, 28597.t000006, 28603.t000010, 28623.t000001, 28830.t000005, 28830.t000009, 28833.t000003, 28833.t000008, 28872.t000003, 29044.t000001,
29044.t000007, 29092.t000005, 29154.t000008, 29171.t000006, 29333.t000032, 29382.t000001, 29584.t000002, 29584.t000004, 29586.t000009, 29586.t000026, 29589.t000050, 29589.t000065, 29592.t000007, 29598.t000030, 29598.t000031, 29599.t000005, 29600.t000021, 29600.t000022, 29603.t000005, 29607.t000003, 29609.t000034, 29615.t000007, 29625.t000043, 29625.t000044, 29625.t000050,
29628.t000038, 29628.t000039, 29629.t000048, 29629.t000075, 29634.t000083, 29636.t000012, 29637.t000021, 29640.t000009, 29644.t000010, 29648.t000066, 29648.t000094, 29648.t000111, 29657.t000025, 29661.t000049, 29669.t000029, 29669.t000052, 29673.t000039, 29673.t000041, 29675.t000007, 29676.t000018, 29680.t000046, 29681.t000048, 29682.t000007, 29703.t000051, 29709.t000030,
29709.t000036, 29726.t000060, 29726.t000096, 29726.t000108, 29726.t000173, 29726.t000215, 29729.t000030, 29737.t000048, 29738.t000013, 29739.t000167, 29739.t000185, 29739.t000189, 29740.t000017, 29742.t000046, 29743.t000002, 29751.t000006, 29751.t000022, 29751.t000101, 29756.t000014, 29756.t000015, 29758.t000010, 29765.t000019, 29780.t000081, 29784.t000012, 29794.t000024,
29794.t000054, 29794.t000103, 29799.t000001, 29805.t000021, 29805.t000026, 29813.t000026, 29813.t000074, 29813.t000075, 29814.t000026, 29814.t000028, 29815.t000022, 29818.t000001, 29822.t000156, 29823.t000007, 29827.t000063, 29838.t000029, 29838.t000059, 29842.t000023, 29842.t000075, 29842.t000169, 29842.t000194, 29844.t000199, 29848.t000012, 29848.t000013, 29851.t000007,
29851.t000019, 29851.t000058, 29852.t000019, 29852.t000023, 29866.t000011, 29880.t000007, 29885.t000009, 29889.t000113, 29889.t000117, 29900.t000056, 29900.t000057, 29900.t000058, 29900.t000074, 29901.t000006, 29904.t000018, 29908.t000004, 29908.t000092, 29908.t000126, 29908.t000182, 29908.t000199, 29908.t000224, 29908.t000300, 29912.t000043, 29912.t000214, 29912.t000261,
29912.t000312, 29927.t000019, 29927.t000037, 29929.t000004, 29929.t000109, 29929.t000168, 29929.t000198, 29929.t000233, 29933.t000001, 29933.t000060, 29938.t000028, 29950.t000039, 29955.t000006, 29957.t000001, 29970.t000014, 29976.t000019, 29981.t000016, 29982.t000008, 29983.t000040, 29983.t000151, 30000.t000021, 30006.t000008, 30006.t000015, 30024.t000049, 30026.t000016,
30026.t000051, 30026.t000055, 30027.t000045, 30027.t000047, 30054.t000032, 30055.t000102, 30064.t000021, 30066.t000043, 30068.t000033, 30071.t000014, 30073.t000053, 30074.t000058, 30075.t000053, 30075.t000057, 30076.t000008, 30076.t000009, 30076.t000120, 30076.t000197, 30076.t000206, 30076.t000262, 30076.t000263, 30078.t000042, 30078.t000128, 30078.t000134, 30079.t000002,
30089.t000034, 30099.t000053, 30111.t000003, 30111.t000043, 30115.t000065, 30128.t000042, 30128.t000131, 30128.t000297, 30128.t000303, 30128.t000318, 30128.t000345, 30128.t000367, 30131.t000301, 30131.t000353, 30131.t000361, 30138.t000161, 30138.t000162, 30138.t000213, 30138.t000234, 30143.t000060, 30146.t000001, 30146.t000077, 30146.t000093, 30147.t000458, 30147.t000548,
30147.t000577, 30147.t000624, 30147.t000702, 30147.t000768, 30147.t000783, 30148.t000012, 30156.t000017, 30156.t000061, 30162.t000006, 30169.t000041, 30169.t000078, 30169.t000244, 30169.t000350, 30170.t000014, 30170.t000176, 30170.t000190, 30170.t000282, 30170.t000335, 30170.t000463, 30170.t000629, 30170.t000719, 30174.t000204, 30174.t000206, 30174.t000214, 30174.t000295,
30174.t000321, 30178.t000014, 30184.t000018, 30186.t000014, 30190.t000135, 30190.t000193, 30190.t000194, 30190.t000195, 30190.t000336, 30190.t000416, 30190.t000489, 30190.t000530, 30190.t000551, 30204.t000020, 30204.t000083, 30206.t000017, 30221.t000035, 30226.t000034, 30226.t000069, 39835.t000002, 42076.t000002
